Oxidative phosphorylation in Thermomonas haemolytica

Class: Energy metabolism. Proteins placed by automatic annotation (unreviewed entries).

Member: cytochrome-c oxidase (EC 7.1.1.9). Genes: EDC34_101386 (A0A4R3NFN7), EDC34_11311 (A0A4V2V175)
  4 Fe(II)-[cytochrome c] + O2 + 8 H(+)(in) = 4 Fe(III)-[cytochrome c] + 2 H2O + 4 H(+)(out) [RHEA:11436]
Other members. Genes: EDC34_101389 (A0A4V2V2R3)
